Organism: Pseudomonas reinekei. Proteins placed by automatic annotation (unreviewed entries).

Member: GDP-mannose 6-dehydrogenase (EC 1.1.1.132). Genes: BVK86_06185 (A0A1H0RR65)
  GDP-alpha-D-mannose + 2 NAD(+) + H2O = GDP-alpha-D-mannuronate + 2 NADH + 3 H(+) [RHEA:21728]
Member: mannuronan 5-epimerase (EC 5.1.3.37). Genes: BVK86_28635 (A0A1H0JU99), BVK86_06210 (A0A1H0RQC8), BVK86_28690 (A0A1Q9WIY4)
  [(1->4)-beta-D-mannuronosyl](n) = [alginate](n) [RHEA:45572]
Other members. Genes: BVK86_06235 (A0A1H0RPZ4), BVK86_06225 (A0A1H0RQ48), BVK86_06230 (A0A1H0RRQ1), BVK86_06215 (A0A1H0RRZ1)

Pathway: alginate biosynthesis (glycan biosynthesis) in Pseudomonas reinekei.
